# Propanoate metabolism - Vulcanisaeta souniana
KEGG pathway vso00640
Organism: Vulcanisaeta souniana (Prokaryotes > Archaea > Thermoproteota > Vulcanisaeta)
Derived from the reference map by orthology, which does not show that the pathway is active here.
Class: Metabolism > Carbohydrate metabolism

## Reactions
- (R)-Methylmalonyl-CoA <=> Succinyl-CoA (R00833, EC 5.4.99.2). Catalysed by methylmalonyl-CoA mutase, N-terminal domain: Vsou_00400; methylmalonyl-CoA mutase, C-terminal domain: Vsou_00410.
- 2-Methylcitrate => (Z)-But-2-ene-1,2,3-tricarboxylate. 2-Methylcitrate <=> (Z)-But-2-ene-1,2,3-tricarboxylate + H2O (R04424, EC 4.2.1.79). Catalysed by 2-methylcitrate dehydratase: Vsou_02910.
- (2S,3R)-3-Hydroxybutane-1,2,3-tricarboxylate <=> Succinate. (2S,3R)-3-Hydroxybutane-1,2,3-tricarboxylate <=> Pyruvate + Succinate (R00409, EC 4.1.3.30). Catalysed by methylisocitrate lyase: Vsou_06680.
- Propanoyl-CoA <=> Propionyladenylate. Propionyladenylate + CoA <=> AMP + Propanoyl-CoA (R00926, EC 6.2.1.1). Catalysed by acetyl-CoA synthetase: Vsou_07300, Vsou_16930, acs (Vsou_01820).
- Propionyladenylate <=> Propanoate. ATP + Propanoate <=> Diphosphate + Propionyladenylate (R01354, EC 6.2.1.1). Catalysed by acetyl-CoA synthetase: Vsou_07300, Vsou_16930, acs.
- Propanoate <=> Propanoyl-CoA. ATP + Propanoate + CoA <=> ADP + Orthophosphate + Propanoyl-CoA (R00920, EC 6.2.1.13). Catalysed by acetate---CoA ligase (ADP-forming) subunit alpha: Vsou_21270; acetate---CoA ligase (ADP-forming) subunit beta: Vsou_21280.
- Propanoyl-CoA => 2-Oxobutanoate. 2 Oxidized ferredoxin + 2-Oxobutanoate + CoA <=> 2 Reduced ferredoxin + Propanoyl-CoA + CO2 + 2 H+ (R01199, EC 1.2.7.1). Catalysed by pyruvate ferredoxin oxidoreductase alpha subunit: Vsou_06540, Vsou_16120, Vsou_03320, Vsou_05200; pyruvate ferredoxin oxidoreductase beta subunit: Vsou_06530, Vsou_16110, Vsou_03330, Vsou_05210; pyruvate ferredoxin oxidoreductase delta subunit: Vsou_06550, Vsou_16130, Vsou_03310, Vsou_05190; pyruvate ferredoxin oxidoreductase gamma subunit: Vsou_16140, Vsou_03300, Vsou_06560.
- Enzyme N6-(dihydrolipoyl)lysine => Enzyme N6-(lipoyl)lysine. Enzyme N6-(dihydrolipoyl)lysine + NAD+ <=> Enzyme N6-(lipoyl)lysine + NADH + H+ (R07618, EC 1.8.1.4). Catalysed by dihydrolipoyl dehydrogenase: Vsou_18880.
- Propanoate <=> Propanoyl-CoA. Acetyl-CoA + Propanoate <=> Acetate + Propanoyl-CoA (R00928, EC 2.8.3.1). Catalysed by propionate CoA-transferase: Vsou_26290.
- beta-Alanine <=> 3-Oxopropanoate. beta-Alanine + 2-Oxoglutarate <=> 3-Oxopropanoate + L-Glutamate (R00908, EC 2.6.1.19). Catalysed by 4-aminobutyrate aminotransferase: Vsou_24440, Vsou_21260.
- Succinate <=> Succinyl-CoA. ATP + Succinate + CoA <=> ADP + Orthophosphate + Succinyl-CoA (R00405, EC 6.2.1.5). Catalysed by succinyl-CoA synthetase alpha subunit: Vsou_09450; succinyl-CoA synthetase beta subunit: sucC (Vsou_09440).
- (S)-Lactate <=> Lactoyl-CoA. Lactoyl-CoA + Propanoate <=> (S)-Lactate + Propanoyl-CoA (R01449, EC 2.8.3.1). Catalysed by propionate CoA-transferase: Vsou_26290.

## Compounds on the reference map, across all species
Acetyl-CoA; Succinate; Thiamin diphosphate; Malonyl-CoA; Succinyl-CoA; beta-Alanine; Propanoyl-CoA; 2-Oxobutanoate; Glycerone phosphate; Propanoate; (S)-Lactate; 3-Oxopropanoate; (S)-Lactaldehyde; Propanal; Acrylic acid; Methylglyoxal; Propane-1,2-diol; (S)-Methylmalonyl-CoA; Propynoate; Lactoyl-CoA; Propenoyl-CoA; 3-Hydroxypropanoate; (R)-Methylmalonyl-CoA; Methylmalonate; 2-Methylcitrate; beta-Alanyl-CoA; Propanoyl phosphate; (Z)-But-2-ene-1,2,3-tricarboxylate; (2S,3R)-3-Hydroxybutane-1,2,3-tricarboxylate; Hydroxyacetone; 3-Hydroxypropionyl-CoA; Propane-1-ol; Propionyladenylate; 2-Hydroxybutanoic acid; 3-Oxopropionyl-CoA; (S)-Methylmalonate semialdehyde; Enzyme N6-(lipoyl)lysine; Enzyme N6-(dihydrolipoyl)lysine; 2-(alpha-Hydroxypropyl)thiamine diphosphate; Enzyme N6-(S-propyldihydrolipoyl)lysine; 2-Methyl-trans-aconitate

## Modules complete in this genome
- Methylcitrate cycle (M00982)

## Related pathways
- Glycolysis / Gluconeogenesis; Citrate cycle (TCA cycle); Glycine, serine and threonine metabolism; Cysteine and methionine metabolism; Valine, leucine and isoleucine degradation; beta-Alanine metabolism; Pyruvate metabolism; C5-Branched dibasic acid metabolism; Pantothenate and CoA biosynthesis
